Cyanoamino acid metabolism in Gordonia sp. KTR9
Subsystem of Path2Models BMID000000142228, a genome-scale metabolic model of Gordonia sp. KTR9. It holds 10 reactions and 9 genes.
The model assigns no subsystems; reactions are grouped by the KEGG pathway of their KEGG reaction, so a group may be only a fragment of its pathway. Arrows are two-way because the pipeline did not curate directions.

1. 5,10-Methylenetetrahydrofolate:glycine hydroxymethyltransferase, EC 2.1.2.1
   (6R)-5,10-methylenetetrahydrofolate + H2O + glycine <=> L-serine + (6S)-5,6,7,8-tetrahydrofolate  (intracellular)
   Genes: KTR9_1624 or KTR9_1858 or KTR9_3063

2. (5-Glutamyl)-peptide:amino-acid 5-glutamyltransferase, EC 2.3.2.2
   H2O + gamma-Glutamyl-beta-cyanoalanine <=> H(+) + 3-cyano-L-alaninate + L-glutamate  (intracellular)
   Genes: KTR9_1225

3. gamma-Glutamyl-beta-aminopropiononitrile amidohydrolase, EC 2.3.2.2
   H2O + gamma-glutamyl-beta-aminopropiononitrile <=> β-aminopropionitrile + L-glutamate  (intracellular)
   Genes: KTR9_1225

4. RXN-5341.c, EC 3.2.1.21
   H2O + linamarin <=> beta-D-glucose + 2-hydroxy-2-methylpropanenitrile  (intracellular)
   Genes: KTR9_0622 or KTR9_1389

5. RXN-9674.c, EC 3.2.1.21
   beta-D-glucose + (2R)-2-hydroxy-2-methylbutanenitrile <=> lotaustralin + H2O  (intracellular)
   Genes: KTR9_0622 or KTR9_1389

6. RXN-9588.c, EC 3.2.1.-, 3.2.1.21
   H2O + dhurrin <=> beta-D-glucose + (S)-4-hydroxymandelonitrile  (intracellular)
   Genes: KTR9_0622 or KTR9_1389

7. amygdalin beta-glucosidase, EC 3.2.1.117, 3.2.1.21
   H2O + (R)-amygdalin <=> (R)-prunasin + D-glucopyranose  (intracellular)
   Genes: KTR9_0622 or KTR9_1389

8. (R)-Prunasin beta-D-glucohydrolase, EC 3.2.1.118, 3.2.1.21
   H2O + (R)-prunasin <=> mandelonitrile + D-glucopyranose  (intracellular)
   Genes: KTR9_0622 or KTR9_1389

9. L-Asparagine amidohydrolase, EC 3.5.1.1, 3.5.1.38, 3.5.5.4
   NH4(+) + L-aspartate(1-) <=> L-asparagine zwitterion + H2O  (intracellular)
   Genes: KTR9_2993 or KTR9_3052 or KTR9_3720

10. L-aspartate:ammonia ligase (AMP-forming), EC 6.3.1.1, 6.3.5.4
   H(+) + diphosphate(3-) + AMP + L-asparagine zwitterion <=> NH4(+) + ATP + L-aspartate(1-)  (intracellular)
   Genes: KTR9_2993 or KTR9_3052 or KTR9_3720

Genes: KTR9_2993, KTR9_3052, KTR9_3720, KTR9_1624, KTR9_1858, KTR9_3063, KTR9_1225, KTR9_0622, KTR9_1389